D-alanine biosynthesis in Halomonas caseinilytica

Class: Amino-acid biosynthesis. Proteins placed by automatic annotation (unreviewed entries).

Sub-pathway: D-alanine from L-alanine
Step 1 of 1: alanine racemase (EC 5.1.1.1). Genes: SAMN05192556_102310 (A0A1M6RFY3)
  L-alanine = D-alanine [RHEA:20249]
